A KEGG organism pathway
Organism: Homalodisca vitripennis (glassy-winged sharpshooter) (Eukaryotes > Animals > Insects > other Insecta)
Derived from the reference map by orthology, which does not show that the pathway is active here.

[Genes]
- Pms2 (124353487): mismatch repair endonuclease PMS2 [K10858]
- 124373958: LOW QUALITY PROTEIN: mismatch repair endonuclease PMS2-like [K10858]
- Mlh1 (124363158): DNA mismatch repair protein Mlh1 [K08734]
- 124373863: LOW QUALITY PROTEIN: DNA mismatch repair protein Mlh1-like [K08734]
- Msh6 (124360475): DNA mismatch repair protein Msh6 [K08737]
- 124360659: LOW QUALITY PROTEIN: DNA mismatch repair protein Msh2-like [K08735]
- 124362161: replication factor C subunit 1-like [K10754]
- Gnf1 (124371770): replication factor C subunit 1 [K10754]
- 124352789: replication factor C subunit 4 [K10755]
- 124367267: replication factor C subunit 2-like [K10755]
- 124367272: replication factor C subunit 2-like [K10755]
- RfC38 (124360468): replication factor C subunit 3 [K10756]
- 124367994: replication factor C subunit 5-like [K10756]
- 124371691: replication factor C subunit 5-like [K10756]
- PCNA (124357629): proliferating cell nuclear antigen [K04802]
- tos (124359957): exonuclease 1 [K10746; EC 3.1.-.-]
- RPA2 (124364852): replication protein A 32 kDa subunit isoform X1 [K10739]
- 124367849: replication protein A 14 kDa subunit-like [K10740]
- PolD1 (124362054): DNA polymerase delta catalytic subunit isoform X1 [K02327; EC 2.7.7.7]
- 124370666: DNA polymerase delta catalytic subunit-like [K02327; EC 2.7.7.7]
- 124375133: DNA polymerase delta catalytic subunit-like [K02327; EC 2.7.7.7]
- PolD2 (124355568): DNA polymerase delta subunit 2 [K02328]
- 124362770: DNA polymerase delta subunit 3-like [K03504]
- DNAlig1 (124367333): DNA ligase 1 isoform X1 [K10747; EC 6.5.1.1, 6.5.1.6, 6.5.1.7]

This pathway is Mismatch repair - Homalodisca vitripennis (glassy-winged sharpshooter).
KEGG pathway hvi03430
Class: Genetic Information Processing > Replication and repair
